Organism: Microlunatus elymi. Proteins placed by automatic annotation (unreviewed entries).

Member: assimilatory sulfite reductase (ferredoxin) (EC 1.8.7.1). Genes: nirB (FOE78_00385, A0A516Q5K8)
  hydrogen sulfide + 6 oxidized [2Fe-2S]-[ferredoxin] + 3 H2O = sulfite + 6 reduced [2Fe-2S]-[ferredoxin] + 7 H(+) [RHEA:23132]

Pathway: nitrate reduction (assimilation) (nitrogen metabolism) in Microlunatus elymi.
